Organism: Citrullus lanatus subsp. vulgaris cv. Charleston Gray
Source: WatermelonCyc enzyme list, placed on PMN pathways by enzyme name (computationally predicted pathway/genome database)

Steps:
1. β-carotene <=> 9-cis-β-carotene (EC 5.2.1.14)
   enzyme: beta-carotene isomerase, encoded by CLCG07G000550, CLCG09G005020, CLCG10G000790
2. 9-cis-β-carotene + dioxygen => 9-cis-10'-apo-β-carotenal + β-ionone (EC 1.13.11.68)
   enzyme: 9-cis-beta-carotene 9',10'-cleavage dioxygenase, encoded by CLCG06G002420
3. 9-cis-10'-apo-β-carotenal + 2 dioxygen => carlactone + (2E,4E,6E)-7-hydroxy-4-methylhepta-2,4,6-trienal (EC 1.13.11.69)
   no enzyme is linked to this step in the database
4. carlactone + dioxygen + an oxidized electron carrier => carlactone carboxylate + a reduced two electron carrier + H+
   no enzyme is linked to this step in the database
5. carlactone carboxylate + an oxidized electron carrier + H+ => (+)-5-deoxystrigol + a reduced two electron carrier
   no enzyme is linked to this step in the database

Genes (4): CLCG07G000550, CLCG09G005020, CLCG10G000790, CLCG06G002420

Pathway name: 5-deoxystrigol biosynthesis

Identifier: PWY-7101
Pathway class: Plant Hormone Biosynthesis
Linked pathways: β-carotene -> β-carotene biosynthesis
Evidence in the reference record: computational

Summary (from the reference record of this pathway):
General Background Strigolactones are plant hormones that stimulate the branching and growth of symbiotic arbuscular mycorrhizal fungi, but inhibit plant shoot branching. They promote the probability of establishment of a symbiotic association between the plant and the fungi. The first strigolactone ((+)-strigol) was described from Gossypium hirsutum (cotton) infected by the root parasitic weeds Striga (witchweed) (hence the name). It has been shown that the seeds of the parasites germinated only if they were exposed to stimulant molecules present in the root exudate of the host. Although the nature of strigol was not understood at the time, it was observed that it was active at hormonal levels [PMID 17780042]. Discovery of additional strigolactones from other plants followed, such as sorgolactone from Sorghum bicolor, alectrol from Vigna unguiculata and (+)-orobanchol from Trifolium pratense (red clover). The real purpose of strigolactones, which was understood 40 years after the discovery of strigol, is to promote the formation of symbiotic associations known as arbuscular mycorrhiza, which consist of close interaction between the plants roots and Glomeromycota fungi [PMID 15944706, 16574693]. Arbuscular mycorrhiza, which are found in more than 80% of higher plant species, are one of the most ancient symbioses of land plants. The fungi acquire and deliver nutrients to the plants, which in return provide the fungi with carbohydrates produced by photosynthesis [PMID 15944687]. The lactones induce extensive hyphal branching in germinating spores of the fungi, which increases the chance of contact with the root and subsequently infecting it. The branching phenomenon has been known for more than 30 years before the identity of the chemical signal that promotes it has been traced to strigolactone. Since strigolactones are very labile and active at concentrations as low as picomolar, they are active only in close proximity to potential host roots, ensuring successful interaction between the fungi and the roots. About This Pathway Although the involvement of several dioxygenases in the pathway has been found earlier, full understanding of the earlier steps of the pathway leading to strigolactones biosynthesis was obtained only in 2012 [PMID 22422982]. The first committed step is catalyzed by a β-carotene isomerase, which converts the all-trans version of β-carotene to 9-cis-β-carotene. A dioxygenase, encoded by the CCD7 gene, cleaves this molecule between the 10' and 9' positions, producing 9-cis-10'-apo-β-carotenal (and releasing β-ionone). The key enzyme of the pathway, encoded by the CCD8 gene, catalyzes a complex reaction that involves the incorporation of two oxygen molecules and complete rearrangement, resulting in carlactone, a precursor of strigolactones that already contains some of the important structural features [PMID 22422982]. While the later steps of the pathway are not known yet, it has been proposed that only two additional steps may be necessary to obtain the synthesis of (+)-5-deoxystrigol [PMID 22422982].
